Transport, Outer Membrane in Succinispira mobilis DSM 6222
Subsystem of EMBL GEMs Succinispira mobilis DSM 6222, a genome-scale metabolic model of Succinispira mobilis DSM 6222. It holds 5 reactions and 3 genes.
The model file names no subsystems; reactions are grouped by the subsystem or pathway that their identifiers have in BiGG, VMH, KEGG or MetaCyc, so a group may be only a fragment of its pathway.

1. KDO(2)-lipid IV A transport via vector (periplasm to extracellular) (K2L4Atex)
   KDO(2)-lipid IV(A) [periplasm] => KDO(2)-lipid IV(A) [extracellular space]

2. Novobiocin transport via diffusion (extracellular to periplasm) (NOVBCNtex)
   Novobiocin [extracellular space] <=> Novobiocin [periplasm]
   Genes: none (spontaneous)

3. Novobiocin transport via TolC system (NOVBCNtpp)
   H+ [periplasm] + Novobiocin [periplasm] => H+ [cytosol] + Novobiocin [extracellular space]
   Genes: WP_019878386.1 and WP_019878716.1 and WP_019878718.1

4. Rifampin transport via diffusion (extracellular to periplasm) (RFAMPtex)
   Rifampin [extracellular space] <=> Rifampin [periplasm]
   Genes: none (spontaneous)

5. Rifampin transport via TolC system (RFAMPtpp)
   H+ [periplasm] + Rifampin [periplasm] => H+ [cytosol] + Rifampin [extracellular space]
   Genes: WP_019878386.1 and WP_019878716.1 and WP_019878718.1